5-methoxycarbonylmethyl-2-thiouridine-tRNA biosynthesis in Naumovozyma dairenensis CBS 421

Class: tRNA modification. Proteins placed by automatic annotation (unreviewed entries).

Member: tRNA carboxymethyluridine synthase (EC 2.3.1.311). Genes: NDAI0C05630 (NDAI_0C05630, G0W8W1)
  uridine(34) in tRNA + acetyl-CoA + S-adenosyl-L-methionine + H2O = 5-(carboxymethyl)uridine(34) in tRNA + 5'-deoxyadenosine + L-methionine + CoA + 2 H(+) [RHEA:61020]
Other members. Genes: NDAI0A08690 (NDAI_0A08690, G0W5D4), NDAI0B05570 (NDAI_0B05570, G0W729), NDAI0C03550 (NDAI_0C03550, G0W8A4), NDAI0C05750 (NDAI_0C05750, G0W8X3), NDAI0D02250 (NDAI_0D02250, G0W9S8), NDAI0F02800 (NDAI_0F02800, G0WCT7), NDAI0I02620 (NDAI_0I02620, G0WGB9), NDAI0I02920 (NDAI_0I02920, G0WGE9), NDAI0J02190 (NDAI_0J02190, G0WH33)
